Streptomycin biosynthesis - Sulfitobacter alexandrii
KEGG pathway suam00521
Organism: Sulfitobacter alexandrii (Prokaryotes > Bacteria > Alphaproteobacteria > Sulfitobacter)
Projected from a reference pathway through KEGG orthologs, so not all of it need apply to this organism.
Class: Metabolism > Biosynthesis of other secondary metabolites

## dTDP-L-Rha biosynthesis, Glc-1P => dTDP-L-Rha (module M00793, complete in this genome)
1. D-Glucose 1-phosphate => dTDP-glucose. dTTP + D-Glucose 1-phosphate <=> Diphosphate + dTDP-glucose (R02328, EC 2.7.7.24). Catalysed by glucose-1-phosphate thymidylyltransferase: BOO69_17665.
2. dTDP-glucose => dTDP-4-oxo-6-deoxy-D-glucose. dTDP-glucose <=> dTDP-4-oxo-6-deoxy-D-glucose + H2O (R06513, EC 4.2.1.46). Catalysed by dTDP-glucose 4,6-dehydratase: BOO69_17675.
3. dTDP-4-oxo-6-deoxy-D-glucose <=> dTDP-4-dehydro-beta-L-rhamnose (R06514, EC 5.1.3.13). Catalysed by dTDP-4-dehydrorhamnose 3,5-epimerase: BOO69_17680.
4. dTDP-4-dehydro-beta-L-rhamnose => dTDP-L-rhamnose. dTDP-L-rhamnose + NADP+ <=> dTDP-4-dehydro-beta-L-rhamnose + NADPH + H+ (R02777, EC 1.1.1.133). Catalysed by dTDP-4-dehydrorhamnose reductase: BOO69_17670.

## Further reactions
  D-Glucose 1-phosphate <=> D-Glucose 6-phosphate (R08639, EC 5.4.2.2). Catalysed by phosphoglucomutase: BOO69_14510; phosphomannomutase / phosphoglucomutase: BOO69_03535.
  1D-myo-Inositol 3-phosphate => myo-Inositol. 1D-myo-Inositol 3-phosphate + H2O <=> myo-Inositol + Orthophosphate (R01187, EC 3.1.3.25). Catalysed by myo-inositol-1(or 4)-monophosphatase: BOO69_12515, BOO69_16760.

## Modules complete in this genome
  dTDP-L-Rha biosynthesis, Glc-1P => dTDP-L-Rha (M00793)
